Organism: Ascobolus immersus RN42. Proteins placed by automatic annotation (unreviewed entries).

Member: trimethyllysine dioxygenase (EC 1.14.11.8). Genes: BJ508DRAFT_205403 (A0A3N4IMK0)
  N(6),N(6),N(6)-trimethyl-L-lysine + 2-oxoglutarate + O2 = (3S)-3-hydroxy-N(6),N(6),N(6)-trimethyl-L-lysine + succinate + CO2 [RHEA:14181]

Pathway: carnitine biosynthesis (amine and polyamine biosynthesis) in Ascobolus immersus RN42.
